Organism: Flavobacterium faecale. Proteins placed by automatic annotation (unreviewed entries).

Sub-pathway: malonyl-CoA from acetyl-CoA
Step 1 of 1: biotin carboxylase (EC 6.3.4.14). Genes: FFWV33_05775 (A0A2S1LBE7)
  N(6)-biotinyl-L-lysyl-[protein] + hydrogencarbonate + ATP = N(6)-carboxybiotinyl-L-lysyl-[protein] + ADP + phosphate + H(+) [RHEA:13501]
Step 1 of 1: acetyl-CoA carboxytransferase (EC 2.1.3.15). Genes: accD (FFWV33_06620, A0A2S1LBU6), accA (FFWV33_10815, A0A2S1LDZ5)
  N(6)-carboxybiotinyl-L-lysyl-[protein] + acetyl-CoA = N(6)-biotinyl-L-lysyl-[protein] + malonyl-CoA [RHEA:54728]

Pathway: malonyl-CoA biosynthesis (lipid metabolism) in Flavobacterium faecale.
